MapMan bin: Secondary metabolism > terpenoids > mevalonate pathway > 3-hydroxy-3-methylglutaryl-CoA reductase
Species: Coffea canephora
Database: MapMan bin assignment (PLAZA 5.0)
Identifier: 9.1.1.3
Parent bin: Secondary metabolism > terpenoids > mevalonate pathway

Genes assigned to this bin (2):
- Cc10_g00230
- Cc07_g12220
